Organism: Vibrio maritimus. Proteins placed by automatic annotation (unreviewed entries).

Sub-pathway: protoheme from protoporphyrin-IX
Step 1 of 1: protoporphyrin ferrochelatase (EC 4.98.1.1); coproporphyrin ferrochelatase (EC 4.99.1.9). Genes: hemH (JCM19235_3899, A0A090S6F8), hemH (JCM19240_6461, A0A090T2U4)
  heme b + 2 H(+) = protoporphyrin IX + Fe(2+) [RHEA:22584]
  Fe-coproporphyrin III + 2 H(+) = coproporphyrin III + Fe(2+) [RHEA:49572]

Not placed at a step:
Other members. Genes: JCM19235_6982 (A0A090S705), JCM19240_129 (A0A090TGR0)

Pathway: protoheme biosynthesis (porphyrin-containing compound metabolism) in Vibrio maritimus.
